2021364.4 (emmamglass/bacterialvaginosis_interactions): Starch and sucrose metabolism
Organism: Bifidobacteriaceae bacterium N170
12 reactions and 15 genes.
The model file names no subsystems; reactions are grouped by the subsystem or pathway that their identifiers have in BiGG, VMH, KEGG or MetaCyc, so a group may be only a fragment of its pathway.
The model names genes by KEGG entries, such as gva:HMPREF0424_0023. These are probably homologs, not this organism's own genes.

1. 1,4-alpha-D-Glucan:orthophosphate alpha-D-glucosyltransferase (rxn31426_c), EC 2.4.1.1
   Glucose-1-phosphate + Amylose <=> Starch + Phosphate  (cytosol)
   Genes: gva:HMPREF0424_0023 or gva:HMPREF0424_0610 or gvg:HMPREF0421_20237 or gvh:HMPREF9231_1311 or gvg:HMPREF0421_21288 or cpf:CPF_1087 or thf:MA03_05655 or gvg:HMPREF0421_21227 or gvh:HMPREF9231_0024

2. beta-D-Glucose 1-phosphate 1,6-phosphomutase (rxn01967_c), EC 5.4.2.6
   beta-D-Glucose 1-phosphate <=> beta-D-Glucose 6-phosphate  (cytosol)
   Genes: hqi:H9L05_16355

3. Isomaltose 6-alpha-D-glucanohydrolase (rxn15233_c), EC 3.2.1.10
   Brachiose + H2O <=> beta-D-Glucose + ALPHA-D-GLUCOSE  (cytosol)
   Genes: gvh:HMPREF9231_0082

4. Cellobiose Glucohydrolase (rxn33580_c), EC 3.2.1.21
   CELB + H2O <=> 2 beta-D-Glucose  (cytosol)
   Genes: now:GBF35_11770

5. 1,4-beta-D-Glucan glucohydrolase (rxn15522_c), EC 3.2.1.74
   Cellohexaose + H2O <=> Cellopentaose + beta-D-Glucose  (cytosol)

6. 1,4-beta-D-Glucan glucohydrolase (rxn15520_c), EC 3.2.1.74
   H2O + Celloheptaose <=> beta-D-Glucose + Cellohexaose  (cytosol)

7. 1,4-beta-D-Glucan glucohydrolase (rxn15427_c), EC 3.2.1.74
   H2O + Cellopentaose <=> Cellotetraose + beta-D-Glucose  (cytosol)

8. maltose glucohydrolase (rxn32595_c), EC 3.2.1.20
   H2O + Maltose <=> 2 ALPHA-D-GLUCOSE  (cytosol)
   Genes: gwc:GWCH70_0704

9. R06088 (rxn28256_c), EC 3.2.1.20, 3.2.1.26, 3.2.1.48
   H2O + Sucrose <=> FRUCTOSE + ALPHA-D-GLUCOSE  (cytosol)
   Genes: gwc:GWCH70_0704

10. Hexokinase (rxn38344_c), EC 2.7.1.1, 2.7.1.4
   ATP + FRUCTOSE <=> ADP + H+ + 6-O-phosphonato-beta-D-fructofuranose  (cytosol)
   Genes: gvh:HMPREF9231_0350

11. D-Glucoside glucohydrolase (rxn06403_c), EC 3.2.1.21
   D-Glucoside + H2O <=> ROH + D-Glucose  (cytosol)
   Genes: now:GBF35_11770

12. Maltose alpha-D-glucosylmutase (rxn15226_c), EC 5.4.99.16
   Maltose <=> TRHL  (cytosol)
   Genes: gvg:HMPREF0421_20243